# Selenocompound metabolism - Malacoplasma penetrans
KEGG pathway mpe00450
Organism: Malacoplasma penetrans (Prokaryotes > Bacteria > Mycoplasmatota > Malacoplasma)
The steps and any description are KEGG's general ones. This genome's genes are matched to them by orthology.
Class: Metabolism > Metabolism of other amino acids

Reactions
  L-Selenocysteine => L-Alanine + Hydrogen selenide. L-Selenocysteine + Reduced acceptor <=> Hydrogen selenide + L-Alanine + Acceptor (R03599, EC 4.4.1.16). Catalysed by cysteine desulfurase / selenocysteine lyase: MYPE7430.
  L-Selenomethionine => Selenomethionyl-tRNA(Met). ATP + L-Selenomethionine + tRNA(Met) <=> AMP + Diphosphate + Selenomethionyl-tRNA(Met) (R04773, EC 6.1.1.10). Catalysed by methionyl-tRNA synthetase: MYPE9380.
  Selenite => Hydrogen selenide. Hydrogen selenide + 3 NADP+ + 3 H2O <=> Selenite + 3 NADPH + 5 H+ (R03596, EC 1.8.1.9). Catalysed by thioredoxin reductase (NADPH): MYPE9330.
  Methylselenic acid => Methaneselenol. 2 NADPH + 2 H+ + Methylselenic acid <=> 2 NADP+ + 2 H2O + Methaneselenol (R09372, EC 1.8.1.9). Catalysed by thioredoxin reductase (NADPH): MYPE9330.
